Metabolic network bigg_Recon3D of Homo sapiens (Human): one group of reactions.

- Y+LAT2 Utilized transport (r1882): Na(+) [extracellular region] + glycine [cytoplasm] + L-homoserine [extracellular region] => Na(+) [cytoplasm] + glycine [extracellular region] + L-homoserine [cytoplasm]. Genes: SLC7A6
- Y+LAT2 Utilized transport (r1883): L-alanine [cytoplasm] + Na(+) [extracellular region] + L-homoserine [extracellular region] => L-alanine [extracellular region] + Na(+) [cytoplasm] + L-homoserine [cytoplasm]. Genes: SLC7A6
- Y+LAT2 Utilized transport (r1884): Na(+) [extracellular region] + L-homoserine [extracellular region] + L-glutamine [cytoplasm] => Na(+) [cytoplasm] + L-homoserine [cytoplasm] + L-glutamine [extracellular region]. Genes: SLC7A6
- Y+LAT2 Utilized transport (r1885): Na(+) [extracellular region] + L-homoserine [extracellular region] + L-serine [cytoplasm] => Na(+) [cytoplasm] + L-homoserine [cytoplasm] + L-serine [extracellular region]. Genes: SLC7A6
- Y+LAT2 Utilized transport (r1886): Na(+) [extracellular region] + L-homoserine [extracellular region] + L-methionine [cytoplasm] => Na(+) [cytoplasm] + L-homoserine [cytoplasm] + L-methionine [extracellular region]. Genes: SLC7A6
- Y+LAT2 Utilized transport (r1887): L-tryptophan [cytoplasm] + Na(+) [extracellular region] + L-homoserine [extracellular region] => L-tryptophan [extracellular region] + Na(+) [cytoplasm] + L-homoserine [cytoplasm]. Genes: SLC7A6
- Y+LAT2 Utilized transport (r1888): Na(+) [extracellular region] + L-homoserine [extracellular region] + L-phenylalanine [cytoplasm] => Na(+) [cytoplasm] + L-homoserine [cytoplasm] + L-phenylalanine [extracellular region]. Genes: SLC7A6
- Y+LAT2 Utilized transport (r1889): L-tyrosine [cytoplasm] + Na(+) [extracellular region] + L-homoserine [extracellular region] => L-tyrosine [extracellular region] + Na(+) [cytoplasm] + L-homoserine [cytoplasm]. Genes: SLC7A6
- Y+LAT2 Utilized transport (r1890): Na(+) [extracellular region] + L-homoserine [extracellular region] + L-cysteine [cytoplasm] => Na(+) [cytoplasm] + L-homoserine [cytoplasm] + L-cysteine [extracellular region]. Genes: SLC7A6
- Y+LAT2 Utilized transport (r1891): L-leucine [cytoplasm] + Na(+) [extracellular region] + L-homoserine [extracellular region] => L-leucine [extracellular region] + Na(+) [cytoplasm] + L-homoserine [cytoplasm]. Genes: SLC7A6
- Y+LAT2 Utilized transport (r1892): L-proline [cytoplasm] + Na(+) [extracellular region] + L-homoserine [extracellular region] => L-proline [extracellular region] + Na(+) [cytoplasm] + L-homoserine [cytoplasm]. Genes: SLC7A6
- Y+LAT2 Utilized transport (r1893): L-asparagine [cytoplasm] + Na(+) [extracellular region] + L-homoserine [extracellular region] => L-asparagine [extracellular region] + Na(+) [cytoplasm] + L-homoserine [cytoplasm]. Genes: SLC7A6
- Y+LAT2 Utilized transport (r1894): L-valine [cytoplasm] + Na(+) [extracellular region] + L-homoserine [extracellular region] => L-valine [extracellular region] + Na(+) [cytoplasm] + L-homoserine [cytoplasm]. Genes: SLC7A6
- Y+LAT2 Utilized transport (r1895): L-threonine [cytoplasm] + Na(+) [extracellular region] + L-homoserine [extracellular region] => L-threonine [extracellular region] + Na(+) [cytoplasm] + L-homoserine [cytoplasm]. Genes: SLC7A6
- Y+LAT2 Utilized transport (r1896): L-isoleucine [cytoplasm] + Na(+) [extracellular region] + L-homoserine [extracellular region] => L-isoleucine [extracellular region] + Na(+) [cytoplasm] + L-homoserine [cytoplasm]. Genes: SLC7A6
- Y+LAT2 Utilized transport (r1897): L-isoleucine [extracellular region] + Na(+) [extracellular region] + glycine [cytoplasm] => L-isoleucine [cytoplasm] + Na(+) [cytoplasm] + glycine [extracellular region]. Genes: SLC7A6
- Y+LAT2 Utilized transport (r1898): L-alanine [cytoplasm] + L-isoleucine [extracellular region] + Na(+) [extracellular region] => L-alanine [extracellular region] + L-isoleucine [cytoplasm] + Na(+) [cytoplasm]. Genes: SLC7A6
- Y+LAT2 Utilized transport (r1899): L-isoleucine [extracellular region] + Na(+) [extracellular region] + L-glutamine [cytoplasm] => L-isoleucine [cytoplasm] + Na(+) [cytoplasm] + L-glutamine [extracellular region]. Genes: SLC7A6
- Y+LAT2 Utilized transport (r1900): L-isoleucine [extracellular region] + Na(+) [extracellular region] + L-serine [cytoplasm] => L-isoleucine [cytoplasm] + Na(+) [cytoplasm] + L-serine [extracellular region]. Genes: SLC7A6
- Y+LAT2 Utilized transport (r1901): L-isoleucine [extracellular region] + Na(+) [extracellular region] + L-methionine [cytoplasm] => L-isoleucine [cytoplasm] + Na(+) [cytoplasm] + L-methionine [extracellular region]. Genes: SLC7A6
- Y+LAT2 Utilized transport (r1902): L-isoleucine [extracellular region] + L-tryptophan [cytoplasm] + Na(+) [extracellular region] => L-isoleucine [cytoplasm] + L-tryptophan [extracellular region] + Na(+) [cytoplasm]. Genes: SLC7A6
- Y+LAT2 Utilized transport (r1903): L-isoleucine [extracellular region] + Na(+) [extracellular region] + L-phenylalanine [cytoplasm] => L-isoleucine [cytoplasm] + Na(+) [cytoplasm] + L-phenylalanine [extracellular region]. Genes: SLC7A6
- Y+LAT2 Utilized transport (r1904): L-isoleucine [extracellular region] + L-tyrosine [cytoplasm] + Na(+) [extracellular region] => L-isoleucine [cytoplasm] + L-tyrosine [extracellular region] + Na(+) [cytoplasm]. Genes: SLC7A6
- Y+LAT2 Utilized transport (r1905): L-isoleucine [extracellular region] + Na(+) [extracellular region] + L-cysteine [cytoplasm] => L-isoleucine [cytoplasm] + Na(+) [cytoplasm] + L-cysteine [extracellular region]. Genes: SLC7A6
- Y+LAT2 Utilized transport (r1906): L-leucine [cytoplasm] + L-isoleucine [extracellular region] + Na(+) [extracellular region] => L-leucine [extracellular region] + L-isoleucine [cytoplasm] + Na(+) [cytoplasm]. Genes: SLC7A6
- Y+LAT2 Utilized transport (r1907): L-proline [cytoplasm] + L-isoleucine [extracellular region] + Na(+) [extracellular region] => L-proline [extracellular region] + L-isoleucine [cytoplasm] + Na(+) [cytoplasm]. Genes: SLC7A6
- Y+LAT2 Utilized transport (r1908): L-asparagine [cytoplasm] + L-isoleucine [extracellular region] + Na(+) [extracellular region] => L-asparagine [extracellular region] + L-isoleucine [cytoplasm] + Na(+) [cytoplasm]. Genes: SLC7A6
- Y+LAT2 Utilized transport (r1909): L-isoleucine [extracellular region] + L-valine [cytoplasm] + Na(+) [extracellular region] => L-isoleucine [cytoplasm] + L-valine [extracellular region] + Na(+) [cytoplasm]. Genes: SLC7A6
- Y+LAT2 Utilized transport (r1910): L-isoleucine [extracellular region] + L-threonine [cytoplasm] + Na(+) [extracellular region] => L-isoleucine [cytoplasm] + L-threonine [extracellular region] + Na(+) [cytoplasm]. Genes: SLC7A6
- Y+LAT2 Utilized transport (r1911): L-isoleucine [extracellular region] + Na(+) [extracellular region] + L-homoserine [cytoplasm] => L-isoleucine [cytoplasm] + Na(+) [cytoplasm] + L-homoserine [extracellular region]. Genes: SLC7A6
- Y+LAT2 Utilized transport (r1912): L-lysine [cytoplasm] + Na(+) [extracellular region] + glycine [extracellular region] => L-lysine [extracellular region] + Na(+) [cytoplasm] + glycine [cytoplasm]. Genes: SLC7A6
- Y+LAT2 Utilized transport (r1913): Na(+) [extracellular region] + glycine [extracellular region] + L-arginine [cytoplasm] => Na(+) [cytoplasm] + glycine [cytoplasm] + L-arginine [extracellular region]. Genes: SLC7A6
- Y+LAT2 Utilized transport (r1914): Na(+) [extracellular region] + glycine [extracellular region] + L-ornithine [cytoplasm] => Na(+) [cytoplasm] + glycine [cytoplasm] + L-ornithine [extracellular region]. Genes: SLC7A6
- Y+LAT2 Utilized transport (r1915): L-histidine [cytoplasm] + Na(+) [extracellular region] + glycine [extracellular region] => L-histidine [extracellular region] + Na(+) [cytoplasm] + glycine [cytoplasm]. Genes: SLC7A6
- Y+LAT2 Utilized transport (r1916): Na(+) [extracellular region] + glycine [extracellular region] + L-citrulline [cytoplasm] => Na(+) [cytoplasm] + glycine [cytoplasm] + L-citrulline [extracellular region]. Genes: SLC7A6
- Y+LAT2 Utilized transport (r1917): L-alanine [extracellular region] + L-lysine [cytoplasm] + Na(+) [extracellular region] => L-alanine [cytoplasm] + L-lysine [extracellular region] + Na(+) [cytoplasm]. Genes: SLC7A6
- Y+LAT2 Utilized transport (r1918): L-alanine [extracellular region] + Na(+) [extracellular region] + L-arginine [cytoplasm] => L-alanine [cytoplasm] + Na(+) [cytoplasm] + L-arginine [extracellular region]. Genes: SLC7A6
- Y+LAT2 Utilized transport (r1919): L-alanine [extracellular region] + Na(+) [extracellular region] + L-ornithine [cytoplasm] => L-alanine [cytoplasm] + Na(+) [cytoplasm] + L-ornithine [extracellular region]. Genes: SLC7A6
- Y+LAT2 Utilized transport (r1920): L-alanine [extracellular region] + L-histidine [cytoplasm] + Na(+) [extracellular region] => L-alanine [cytoplasm] + L-histidine [extracellular region] + Na(+) [cytoplasm]. Genes: SLC7A6
- Y+LAT2 Utilized transport (r1921): L-alanine [extracellular region] + Na(+) [extracellular region] + L-citrulline [cytoplasm] => L-alanine [cytoplasm] + Na(+) [cytoplasm] + L-citrulline [extracellular region]. Genes: SLC7A6
- Y+LAT2 Utilized transport (r1922): L-lysine [cytoplasm] + Na(+) [extracellular region] + L-glutamine [extracellular region] => L-lysine [extracellular region] + Na(+) [cytoplasm] + L-glutamine [cytoplasm]. Genes: SLC7A6
- Y+LAT2 Utilized transport (r1923): Na(+) [extracellular region] + L-glutamine [extracellular region] + L-arginine [cytoplasm] => Na(+) [cytoplasm] + L-glutamine [cytoplasm] + L-arginine [extracellular region]. Genes: SLC7A6
- Y+LAT2 Utilized transport (r1924): Na(+) [extracellular region] + L-glutamine [extracellular region] + L-ornithine [cytoplasm] => Na(+) [cytoplasm] + L-glutamine [cytoplasm] + L-ornithine [extracellular region]. Genes: SLC7A6
- Y+LAT2 Utilized transport (r1925): L-histidine [cytoplasm] + Na(+) [extracellular region] + L-glutamine [extracellular region] => L-histidine [extracellular region] + Na(+) [cytoplasm] + L-glutamine [cytoplasm]. Genes: SLC7A6
- Y+LAT2 Utilized transport (r1926): Na(+) [extracellular region] + L-glutamine [extracellular region] + L-citrulline [cytoplasm] => Na(+) [cytoplasm] + L-glutamine [cytoplasm] + L-citrulline [extracellular region]. Genes: SLC7A6
- Y+LAT2 Utilized transport (r1928): Na(+) [extracellular region] + L-serine [extracellular region] + L-arginine [cytoplasm] => Na(+) [cytoplasm] + L-serine [cytoplasm] + L-arginine [extracellular region]. Genes: SLC7A6
- Y+LAT2 Utilized transport (r1929): Na(+) [extracellular region] + L-serine [extracellular region] + L-ornithine [cytoplasm] => Na(+) [cytoplasm] + L-serine [cytoplasm] + L-ornithine [extracellular region]. Genes: SLC7A6
- Y+LAT2 Utilized transport (r1930): L-histidine [cytoplasm] + Na(+) [extracellular region] + L-serine [extracellular region] => L-histidine [extracellular region] + Na(+) [cytoplasm] + L-serine [cytoplasm]. Genes: SLC7A6
- Y+LAT2 Utilized transport (r1931): Na(+) [extracellular region] + L-citrulline [cytoplasm] + L-serine [extracellular region] => Na(+) [cytoplasm] + L-citrulline [extracellular region] + L-serine [cytoplasm]. Genes: SLC7A6
- Y+LAT2 Utilized transport (r1932): L-lysine [cytoplasm] + Na(+) [extracellular region] + L-methionine [extracellular region] => L-lysine [extracellular region] + Na(+) [cytoplasm] + L-methionine [cytoplasm]. Genes: SLC7A6
- Y+LAT2 Utilized transport (r1933): Na(+) [extracellular region] + L-methionine [extracellular region] + L-arginine [cytoplasm] => Na(+) [cytoplasm] + L-methionine [cytoplasm] + L-arginine [extracellular region]. Genes: SLC7A6
- Y+LAT2 Utilized transport (r1934): Na(+) [extracellular region] + L-methionine [extracellular region] + L-ornithine [cytoplasm] => Na(+) [cytoplasm] + L-methionine [cytoplasm] + L-ornithine [extracellular region]. Genes: SLC7A6
- Y+LAT2 Utilized transport (r1935): L-histidine [cytoplasm] + Na(+) [extracellular region] + L-methionine [extracellular region] => L-histidine [extracellular region] + Na(+) [cytoplasm] + L-methionine [cytoplasm]. Genes: SLC7A6
- Y+LAT2 Utilized transport (r1936): Na(+) [extracellular region] + L-citrulline [cytoplasm] + L-methionine [extracellular region] => Na(+) [cytoplasm] + L-citrulline [extracellular region] + L-methionine [cytoplasm]. Genes: SLC7A6
- Y+LAT2 Utilized transport (r1937): L-lysine [cytoplasm] + L-tryptophan [extracellular region] + Na(+) [extracellular region] => L-lysine [extracellular region] + L-tryptophan [cytoplasm] + Na(+) [cytoplasm]. Genes: SLC7A6
- Y+LAT2 Utilized transport (r1938): L-tryptophan [extracellular region] + Na(+) [extracellular region] + L-arginine [cytoplasm] => L-tryptophan [cytoplasm] + Na(+) [cytoplasm] + L-arginine [extracellular region]. Genes: SLC7A6
- Y+LAT2 Utilized transport (r1939): L-tryptophan [extracellular region] + Na(+) [extracellular region] + L-ornithine [cytoplasm] => L-tryptophan [cytoplasm] + Na(+) [cytoplasm] + L-ornithine [extracellular region]. Genes: SLC7A6
- Y+LAT2 Utilized transport (r1940): L-histidine [cytoplasm] + L-tryptophan [extracellular region] + Na(+) [extracellular region] => L-histidine [extracellular region] + L-tryptophan [cytoplasm] + Na(+) [cytoplasm]. Genes: SLC7A6
- Y+LAT2 Utilized transport (r1941): L-tryptophan [extracellular region] + Na(+) [extracellular region] + L-citrulline [cytoplasm] => L-tryptophan [cytoplasm] + Na(+) [cytoplasm] + L-citrulline [extracellular region]. Genes: SLC7A6
- Y+LAT2 Utilized transport (r1942): L-lysine [cytoplasm] + Na(+) [extracellular region] + L-phenylalanine [extracellular region] => L-lysine [extracellular region] + Na(+) [cytoplasm] + L-phenylalanine [cytoplasm]. Genes: SLC7A6
- Y+LAT2 Utilized transport (r1943): Na(+) [extracellular region] + L-arginine [cytoplasm] + L-phenylalanine [extracellular region] => Na(+) [cytoplasm] + L-arginine [extracellular region] + L-phenylalanine [cytoplasm]. Genes: SLC7A6
- Y+LAT2 Utilized transport (r1944): Na(+) [extracellular region] + L-ornithine [cytoplasm] + L-phenylalanine [extracellular region] => Na(+) [cytoplasm] + L-ornithine [extracellular region] + L-phenylalanine [cytoplasm]. Genes: SLC7A6
- Y+LAT2 Utilized transport (r1945): L-histidine [cytoplasm] + Na(+) [extracellular region] + L-phenylalanine [extracellular region] => L-histidine [extracellular region] + Na(+) [cytoplasm] + L-phenylalanine [cytoplasm]. Genes: SLC7A6
- Y+LAT2 Utilized transport (r1946): Na(+) [extracellular region] + L-citrulline [cytoplasm] + L-phenylalanine [extracellular region] => Na(+) [cytoplasm] + L-citrulline [extracellular region] + L-phenylalanine [cytoplasm]. Genes: SLC7A6
- Y+LAT2 Utilized transport (r1947): L-lysine [cytoplasm] + L-tyrosine [extracellular region] + Na(+) [extracellular region] => L-lysine [extracellular region] + L-tyrosine [cytoplasm] + Na(+) [cytoplasm]. Genes: SLC7A6
- Y+LAT2 Utilized transport (r1948): L-tyrosine [extracellular region] + Na(+) [extracellular region] + L-arginine [cytoplasm] => L-tyrosine [cytoplasm] + Na(+) [cytoplasm] + L-arginine [extracellular region]. Genes: SLC7A6
- Y+LAT2 Utilized transport (r1949): L-tyrosine [extracellular region] + Na(+) [extracellular region] + L-ornithine [cytoplasm] => L-tyrosine [cytoplasm] + Na(+) [cytoplasm] + L-ornithine [extracellular region]. Genes: SLC7A6
- Y+LAT2 Utilized transport (r1950): L-histidine [cytoplasm] + L-tyrosine [extracellular region] + Na(+) [extracellular region] => L-histidine [extracellular region] + L-tyrosine [cytoplasm] + Na(+) [cytoplasm]. Genes: SLC7A6
- Y+LAT2 Utilized transport (r1951): L-tyrosine [extracellular region] + Na(+) [extracellular region] + L-citrulline [cytoplasm] => L-tyrosine [cytoplasm] + Na(+) [cytoplasm] + L-citrulline [extracellular region]. Genes: SLC7A6
- Y+LAT2 Utilized transport (r1952): L-lysine [cytoplasm] + Na(+) [extracellular region] + L-cysteine [extracellular region] => L-lysine [extracellular region] + Na(+) [cytoplasm] + L-cysteine [cytoplasm]. Genes: SLC7A6
- Y+LAT2 Utilized transport (r1953): Na(+) [extracellular region] + L-cysteine [extracellular region] + L-arginine [cytoplasm] => Na(+) [cytoplasm] + L-cysteine [cytoplasm] + L-arginine [extracellular region]. Genes: SLC7A6
- Y+LAT2 Utilized transport (r1954): Na(+) [extracellular region] + L-cysteine [extracellular region] + L-ornithine [cytoplasm] => Na(+) [cytoplasm] + L-cysteine [cytoplasm] + L-ornithine [extracellular region]. Genes: SLC7A6
- Y+LAT2 Utilized transport (r1955): L-histidine [cytoplasm] + Na(+) [extracellular region] + L-cysteine [extracellular region] => L-histidine [extracellular region] + Na(+) [cytoplasm] + L-cysteine [cytoplasm]. Genes: SLC7A6
- Y+LAT2 Utilized transport (r1956): Na(+) [extracellular region] + L-citrulline [cytoplasm] + L-cysteine [extracellular region] => Na(+) [cytoplasm] + L-citrulline [extracellular region] + L-cysteine [cytoplasm]. Genes: SLC7A6
- Y+LAT2 Utilized transport (r1957): L-lysine [cytoplasm] + L-leucine [extracellular region] + Na(+) [extracellular region] => L-lysine [extracellular region] + L-leucine [cytoplasm] + Na(+) [cytoplasm]. Genes: SLC7A6
- Y+LAT2 Utilized transport (r1958): L-leucine [extracellular region] + Na(+) [extracellular region] + L-arginine [cytoplasm] => L-leucine [cytoplasm] + Na(+) [cytoplasm] + L-arginine [extracellular region]. Genes: SLC7A6
- Y+LAT2 Utilized transport (r1959): L-leucine [extracellular region] + Na(+) [extracellular region] + L-ornithine [cytoplasm] => L-leucine [cytoplasm] + Na(+) [cytoplasm] + L-ornithine [extracellular region]. Genes: SLC7A6
- Y+LAT2 Utilized transport (r1960): L-histidine [cytoplasm] + L-leucine [extracellular region] + Na(+) [extracellular region] => L-histidine [extracellular region] + L-leucine [cytoplasm] + Na(+) [cytoplasm]. Genes: SLC7A6
- Y+LAT2 Utilized transport (r1961): L-leucine [extracellular region] + Na(+) [extracellular region] + L-citrulline [cytoplasm] => L-leucine [cytoplasm] + Na(+) [cytoplasm] + L-citrulline [extracellular region]. Genes: SLC7A6
- Y+LAT2 Utilized transport (r1962): L-proline [extracellular region] + L-lysine [cytoplasm] + Na(+) [extracellular region] => L-proline [cytoplasm] + L-lysine [extracellular region] + Na(+) [cytoplasm]. Genes: SLC7A6
- Y+LAT2 Utilized transport (r1963): L-proline [extracellular region] + Na(+) [extracellular region] + L-arginine [cytoplasm] => L-proline [cytoplasm] + Na(+) [cytoplasm] + L-arginine [extracellular region]. Genes: SLC7A6
- Y+LAT2 Utilized transport (r1964): L-proline [extracellular region] + Na(+) [extracellular region] + L-ornithine [cytoplasm] => L-proline [cytoplasm] + Na(+) [cytoplasm] + L-ornithine [extracellular region]. Genes: SLC7A6
- Y+LAT2 Utilized transport (r1965): L-histidine [cytoplasm] + L-proline [extracellular region] + Na(+) [extracellular region] => L-histidine [extracellular region] + L-proline [cytoplasm] + Na(+) [cytoplasm]. Genes: SLC7A6
- Y+LAT2 Utilized transport (r1966): L-proline [extracellular region] + Na(+) [extracellular region] + L-citrulline [cytoplasm] => L-proline [cytoplasm] + Na(+) [cytoplasm] + L-citrulline [extracellular region]. Genes: SLC7A6
- Y+LAT2 Utilized transport (r1967): L-asparagine [extracellular region] + L-lysine [cytoplasm] + Na(+) [extracellular region] => L-asparagine [cytoplasm] + L-lysine [extracellular region] + Na(+) [cytoplasm]. Genes: SLC7A6
- Y+LAT2 Utilized transport (r1968): L-asparagine [extracellular region] + Na(+) [extracellular region] + L-arginine [cytoplasm] => L-asparagine [cytoplasm] + Na(+) [cytoplasm] + L-arginine [extracellular region]. Genes: SLC7A6
- Y+LAT2 Utilized transport (r1969): L-asparagine [extracellular region] + Na(+) [extracellular region] + L-ornithine [cytoplasm] => L-asparagine [cytoplasm] + Na(+) [cytoplasm] + L-ornithine [extracellular region]. Genes: SLC7A6
- Y+LAT2 Utilized transport (r1970): L-histidine [cytoplasm] + L-asparagine [extracellular region] + Na(+) [extracellular region] => L-histidine [extracellular region] + L-asparagine [cytoplasm] + Na(+) [cytoplasm]. Genes: SLC7A6
- Y+LAT2 Utilized transport (r1971): L-asparagine [extracellular region] + Na(+) [extracellular region] + L-citrulline [cytoplasm] => L-asparagine [cytoplasm] + Na(+) [cytoplasm] + L-citrulline [extracellular region]. Genes: SLC7A6
- Y+LAT2 Utilized transport (r1972): L-lysine [cytoplasm] + L-valine [extracellular region] + Na(+) [extracellular region] => L-lysine [extracellular region] + L-valine [cytoplasm] + Na(+) [cytoplasm]. Genes: SLC7A6
- Y+LAT2 Utilized transport (r1973): L-valine [extracellular region] + Na(+) [extracellular region] + L-arginine [cytoplasm] => L-valine [cytoplasm] + Na(+) [cytoplasm] + L-arginine [extracellular region]. Genes: SLC7A6
- Y+LAT2 Utilized transport (r1974): L-valine [extracellular region] + Na(+) [extracellular region] + L-ornithine [cytoplasm] => L-valine [cytoplasm] + Na(+) [cytoplasm] + L-ornithine [extracellular region]. Genes: SLC7A6
- Y+LAT2 Utilized transport (r1975): L-histidine [cytoplasm] + L-valine [extracellular region] + Na(+) [extracellular region] => L-histidine [extracellular region] + L-valine [cytoplasm] + Na(+) [cytoplasm]. Genes: SLC7A6
- Y+LAT2 Utilized transport (r1976): L-valine [extracellular region] + Na(+) [extracellular region] + L-citrulline [cytoplasm] => L-valine [cytoplasm] + Na(+) [cytoplasm] + L-citrulline [extracellular region]. Genes: SLC7A6
- Y+LAT2 Utilized transport (r1977): L-lysine [cytoplasm] + L-threonine [extracellular region] + Na(+) [extracellular region] => L-lysine [extracellular region] + L-threonine [cytoplasm] + Na(+) [cytoplasm]. Genes: SLC7A6
- Y+LAT2 Utilized transport (r1978): L-threonine [extracellular region] + Na(+) [extracellular region] + L-arginine [cytoplasm] => L-threonine [cytoplasm] + Na(+) [cytoplasm] + L-arginine [extracellular region]. Genes: SLC7A6
- Y+LAT2 Utilized transport (r1979): L-threonine [extracellular region] + Na(+) [extracellular region] + L-ornithine [cytoplasm] => L-threonine [cytoplasm] + Na(+) [cytoplasm] + L-ornithine [extracellular region]. Genes: SLC7A6
- Y+LAT2 Utilized transport (r1980): L-histidine [cytoplasm] + L-threonine [extracellular region] + Na(+) [extracellular region] => L-histidine [extracellular region] + L-threonine [cytoplasm] + Na(+) [cytoplasm]. Genes: SLC7A6
- Y+LAT2 Utilized transport (r1981): L-threonine [extracellular region] + Na(+) [extracellular region] + L-citrulline [cytoplasm] => L-threonine [cytoplasm] + Na(+) [cytoplasm] + L-citrulline [extracellular region]. Genes: SLC7A6
- Y+LAT2 Utilized transport (r1982): L-lysine [cytoplasm] + Na(+) [extracellular region] + L-homoserine [extracellular region] => L-lysine [extracellular region] + Na(+) [cytoplasm] + L-homoserine [cytoplasm]. Genes: SLC7A6
- Y+LAT2 Utilized transport (r1983): Na(+) [extracellular region] + L-homoserine [extracellular region] + L-arginine [cytoplasm] => Na(+) [cytoplasm] + L-homoserine [cytoplasm] + L-arginine [extracellular region]. Genes: SLC7A6
- Y+LAT2 Utilized transport (r1984): Na(+) [extracellular region] + L-homoserine [extracellular region] + L-ornithine [cytoplasm] => Na(+) [cytoplasm] + L-homoserine [cytoplasm] + L-ornithine [extracellular region]. Genes: SLC7A6
- Y+LAT2 Utilized transport (r1985): L-histidine [cytoplasm] + Na(+) [extracellular region] + L-homoserine [extracellular region] => L-histidine [extracellular region] + Na(+) [cytoplasm] + L-homoserine [cytoplasm]. Genes: SLC7A6
- Y+LAT2 Utilized transport (r1986): Na(+) [extracellular region] + L-homoserine [extracellular region] + L-citrulline [cytoplasm] => Na(+) [cytoplasm] + L-homoserine [cytoplasm] + L-citrulline [extracellular region]. Genes: SLC7A6
- Y+LAT2 Utilized transport (r1987): L-lysine [cytoplasm] + L-isoleucine [extracellular region] + Na(+) [extracellular region] => L-lysine [extracellular region] + L-isoleucine [cytoplasm] + Na(+) [cytoplasm]. Genes: SLC7A6
- Y+LAT2 Utilized transport (r1988): L-isoleucine [extracellular region] + Na(+) [extracellular region] + L-arginine [cytoplasm] => L-isoleucine [cytoplasm] + Na(+) [cytoplasm] + L-arginine [extracellular region]. Genes: SLC7A6
- Y+LAT2 Utilized transport (r1989): L-isoleucine [extracellular region] + Na(+) [extracellular region] + L-ornithine [cytoplasm] => L-isoleucine [cytoplasm] + Na(+) [cytoplasm] + L-ornithine [extracellular region]. Genes: SLC7A6
- Y+LAT2 Utilized transport (r1990): L-histidine [cytoplasm] + L-isoleucine [extracellular region] + Na(+) [extracellular region] => L-histidine [extracellular region] + L-isoleucine [cytoplasm] + Na(+) [cytoplasm]. Genes: SLC7A6
- Y+LAT2 Utilized transport (r1991): L-isoleucine [extracellular region] + Na(+) [extracellular region] + L-citrulline [cytoplasm] => L-isoleucine [cytoplasm] + Na(+) [cytoplasm] + L-citrulline [extracellular region]. Genes: SLC7A6
- Amino Acid-Polyamine-Organocation (APC) (r1992): L-lysine [extracellular region] + glycine [cytoplasm] => L-lysine [cytoplasm] + glycine [extracellular region]. Genes: SLC7A9
- Amino Acid-Polyamine-Organocation (APC) (r1993): L-alanine [cytoplasm] + L-lysine [extracellular region] => L-alanine [extracellular region] + L-lysine [cytoplasm]. Genes: SLC7A9
- Amino Acid-Polyamine-Organocation (APC) (r1994): L-lysine [extracellular region] + L-glutamine [cytoplasm] => L-lysine [cytoplasm] + L-glutamine [extracellular region]. Genes: SLC7A9
- Amino Acid-Polyamine-Organocation (APC) (r1995): L-lysine [extracellular region] + L-serine [cytoplasm] => L-lysine [cytoplasm] + L-serine [extracellular region]. Genes: SLC7A9
- Amino Acid-Polyamine-Organocation (APC) (r1996): L-lysine [extracellular region] + L-methionine [cytoplasm] => L-lysine [cytoplasm] + L-methionine [extracellular region]. Genes: SLC7A9
- Amino Acid-Polyamine-Organocation (APC) (r1997): L-lysine [extracellular region] + L-tryptophan [cytoplasm] => L-lysine [cytoplasm] + L-tryptophan [extracellular region]. Genes: SLC7A9
- Amino Acid-Polyamine-Organocation (APC) (r1998): L-lysine [extracellular region] + L-phenylalanine [cytoplasm] => L-lysine [cytoplasm] + L-phenylalanine [extracellular region]. Genes: SLC7A9
- Amino Acid-Polyamine-Organocation (APC) (r1999): L-lysine [extracellular region] + L-tyrosine [cytoplasm] => L-lysine [cytoplasm] + L-tyrosine [extracellular region]. Genes: SLC7A9
- Amino Acid-Polyamine-Organocation (APC) (r2000): L-lysine [extracellular region] + L-cysteine [cytoplasm] => L-lysine [cytoplasm] + L-cysteine [extracellular region]. Genes: SLC7A9
- Amino Acid-Polyamine-Organocation (APC) (r2001): L-lysine [extracellular region] + L-leucine [cytoplasm] => L-lysine [cytoplasm] + L-leucine [extracellular region]. Genes: SLC7A9
- Amino Acid-Polyamine-Organocation (APC) (r2002): L-proline [cytoplasm] + L-lysine [extracellular region] => L-proline [extracellular region] + L-lysine [cytoplasm]. Genes: SLC7A9
- Amino Acid-Polyamine-Organocation (APC) (r2003): L-asparagine [cytoplasm] + L-lysine [extracellular region] => L-asparagine [extracellular region] + L-lysine [cytoplasm]. Genes: SLC7A9
- Amino Acid-Polyamine-Organocation (APC) (r2004): L-lysine [extracellular region] + L-valine [cytoplasm] => L-lysine [cytoplasm] + L-valine [extracellular region]. Genes: SLC7A9
- Amino Acid-Polyamine-Organocation (APC) (r2005): L-lysine [extracellular region] + L-threonine [cytoplasm] => L-lysine [cytoplasm] + L-threonine [extracellular region]. Genes: SLC7A9
- Amino Acid-Polyamine-Organocation (APC) (r2006): L-lysine [extracellular region] + L-homoserine [cytoplasm] => L-lysine [cytoplasm] + L-homoserine [extracellular region]. Genes: SLC7A9
- Amino Acid-Polyamine-Organocation (APC) (r2007): L-lysine [extracellular region] + L-isoleucine [cytoplasm] => L-lysine [cytoplasm] + L-isoleucine [extracellular region]. Genes: SLC7A9
- Amino Acid-Polyamine-Organocation (APC) (r2008): glycine [cytoplasm] + L-arginine [extracellular region] => glycine [extracellular region] + L-arginine [cytoplasm]. Genes: SLC7A9
- Amino Acid-Polyamine-Organocation (APC) (r2009): L-alanine [cytoplasm] + L-arginine [extracellular region] => L-alanine [extracellular region] + L-arginine [cytoplasm]. Genes: SLC7A9
- Amino Acid-Polyamine-Organocation (APC) (r2010): L-glutamine [cytoplasm] + L-arginine [extracellular region] => L-glutamine [extracellular region] + L-arginine [cytoplasm]. Genes: SLC7A9
- Amino Acid-Polyamine-Organocation (APC) (r2011): L-serine [cytoplasm] + L-arginine [extracellular region] => L-serine [extracellular region] + L-arginine [cytoplasm]. Genes: SLC7A9
- Amino Acid-Polyamine-Organocation (APC) (r2012): L-methionine [cytoplasm] + L-arginine [extracellular region] => L-methionine [extracellular region] + L-arginine [cytoplasm]. Genes: SLC7A9
- Amino Acid-Polyamine-Organocation (APC) (r2013): L-tryptophan [cytoplasm] + L-arginine [extracellular region] => L-tryptophan [extracellular region] + L-arginine [cytoplasm]. Genes: SLC7A9
- Amino Acid-Polyamine-Organocation (APC) (r2014): L-arginine [extracellular region] + L-phenylalanine [cytoplasm] => L-arginine [cytoplasm] + L-phenylalanine [extracellular region]. Genes: SLC7A9
- Amino Acid-Polyamine-Organocation (APC) (r2015): L-tyrosine [cytoplasm] + L-arginine [extracellular region] => L-tyrosine [extracellular region] + L-arginine [cytoplasm]. Genes: SLC7A9
- Amino Acid-Polyamine-Organocation (APC) (r2016): L-cysteine [cytoplasm] + L-arginine [extracellular region] => L-cysteine [extracellular region] + L-arginine [cytoplasm]. Genes: SLC7A9
- Amino Acid-Polyamine-Organocation (APC) (r2017): L-leucine [cytoplasm] + L-arginine [extracellular region] => L-leucine [extracellular region] + L-arginine [cytoplasm]. Genes: SLC7A9
- Amino Acid-Polyamine-Organocation (APC) (r2018): L-proline [cytoplasm] + L-arginine [extracellular region] => L-proline [extracellular region] + L-arginine [cytoplasm]. Genes: SLC7A9
- Amino Acid-Polyamine-Organocation (APC) (r2019): L-asparagine [cytoplasm] + L-arginine [extracellular region] => L-asparagine [extracellular region] + L-arginine [cytoplasm]. Genes: SLC7A9
- Amino Acid-Polyamine-Organocation (APC) (r2020): L-valine [cytoplasm] + L-arginine [extracellular region] => L-valine [extracellular region] + L-arginine [cytoplasm]. Genes: SLC7A9
- Amino Acid-Polyamine-Organocation (APC) (r2021): L-threonine [cytoplasm] + L-arginine [extracellular region] => L-threonine [extracellular region] + L-arginine [cytoplasm]. Genes: SLC7A9
- Amino Acid-Polyamine-Organocation (APC) (r2022): L-homoserine [cytoplasm] + L-arginine [extracellular region] => L-homoserine [extracellular region] + L-arginine [cytoplasm]. Genes: SLC7A9
- Amino Acid-Polyamine-Organocation (APC) (r2023): L-isoleucine [cytoplasm] + L-arginine [extracellular region] => L-isoleucine [extracellular region] + L-arginine [cytoplasm]. Genes: SLC7A9
- Amino Acid-Polyamine-Organocation (APC) (r2024): glycine [cytoplasm] + L-ornithine [extracellular region] => glycine [extracellular region] + L-ornithine [cytoplasm]. Genes: SLC7A9
- Amino Acid-Polyamine-Organocation (APC) (r2026): L-glutamine [cytoplasm] + L-ornithine [extracellular region] => L-glutamine [extracellular region] + L-ornithine [cytoplasm]. Genes: SLC7A9
- Amino Acid-Polyamine-Organocation (APC) (r2027): L-serine [cytoplasm] + L-ornithine [extracellular region] => L-serine [extracellular region] + L-ornithine [cytoplasm]. Genes: SLC7A9
- Amino Acid-Polyamine-Organocation (APC) (r2028): L-methionine [cytoplasm] + L-ornithine [extracellular region] => L-methionine [extracellular region] + L-ornithine [cytoplasm]. Genes: SLC7A9
- Amino Acid-Polyamine-Organocation (APC) (r2029): L-tryptophan [cytoplasm] + L-ornithine [extracellular region] => L-tryptophan [extracellular region] + L-ornithine [cytoplasm]. Genes: SLC7A9
- Amino Acid-Polyamine-Organocation (APC) (r2030): L-ornithine [extracellular region] + L-phenylalanine [cytoplasm] => L-ornithine [cytoplasm] + L-phenylalanine [extracellular region]. Genes: SLC7A9
- Amino Acid-Polyamine-Organocation (APC) (r2031): L-tyrosine [cytoplasm] + L-ornithine [extracellular region] => L-tyrosine [extracellular region] + L-ornithine [cytoplasm]. Genes: SLC7A9
- Amino Acid-Polyamine-Organocation (APC) (r2032): L-cysteine [cytoplasm] + L-ornithine [extracellular region] => L-cysteine [extracellular region] + L-ornithine [cytoplasm]. Genes: SLC7A9
- Amino Acid-Polyamine-Organocation (APC) (r2034): L-proline [cytoplasm] + L-ornithine [extracellular region] => L-proline [extracellular region] + L-ornithine [cytoplasm]. Genes: SLC7A9
- Amino Acid-Polyamine-Organocation (APC) (r2035): L-asparagine [cytoplasm] + L-ornithine [extracellular region] => L-asparagine [extracellular region] + L-ornithine [cytoplasm]. Genes: SLC7A9
- Amino Acid-Polyamine-Organocation (APC) (r2036): L-valine [cytoplasm] + L-ornithine [extracellular region] => L-valine [extracellular region] + L-ornithine [cytoplasm]. Genes: SLC7A9
- Amino Acid-Polyamine-Organocation (APC) (r2037): L-threonine [cytoplasm] + L-ornithine [extracellular region] => L-threonine [extracellular region] + L-ornithine [cytoplasm]. Genes: SLC7A9
- Amino Acid-Polyamine-Organocation (APC) (r2038): L-homoserine [cytoplasm] + L-ornithine [extracellular region] => L-homoserine [extracellular region] + L-ornithine [cytoplasm]. Genes: SLC7A9
- Amino Acid-Polyamine-Organocation (APC) (r2039): L-isoleucine [cytoplasm] + L-ornithine [extracellular region] => L-isoleucine [extracellular region] + L-ornithine [cytoplasm]. Genes: SLC7A9
- Amino Acid-Polyamine-Organocation (APC) (r2040): L-histidine [extracellular region] + glycine [cytoplasm] => L-histidine [cytoplasm] + glycine [extracellular region]. Genes: SLC7A9
- Amino Acid-Polyamine-Organocation (APC) (r2041): L-alanine [cytoplasm] + L-histidine [extracellular region] => L-alanine [extracellular region] + L-histidine [cytoplasm]. Genes: SLC7A9
- Amino Acid-Polyamine-Organocation (APC) (r2042): L-histidine [extracellular region] + L-glutamine [cytoplasm] => L-histidine [cytoplasm] + L-glutamine [extracellular region]. Genes: SLC7A9
- Amino Acid-Polyamine-Organocation (APC) (r2043): L-histidine [extracellular region] + L-serine [cytoplasm] => L-histidine [cytoplasm] + L-serine [extracellular region]. Genes: SLC7A9
- Amino Acid-Polyamine-Organocation (APC) (r2044): L-histidine [extracellular region] + L-methionine [cytoplasm] => L-histidine [cytoplasm] + L-methionine [extracellular region]. Genes: SLC7A9
- Amino Acid-Polyamine-Organocation (APC) (r2045): L-histidine [extracellular region] + L-tryptophan [cytoplasm] => L-histidine [cytoplasm] + L-tryptophan [extracellular region]. Genes: SLC7A9
- Amino Acid-Polyamine-Organocation (APC) (r2046): L-histidine [extracellular region] + L-phenylalanine [cytoplasm] => L-histidine [cytoplasm] + L-phenylalanine [extracellular region]. Genes: SLC7A9
- Amino Acid-Polyamine-Organocation (APC) (r2047): L-histidine [extracellular region] + L-tyrosine [cytoplasm] => L-histidine [cytoplasm] + L-tyrosine [extracellular region]. Genes: SLC7A9
- Amino Acid-Polyamine-Organocation (APC) (r2048): L-histidine [extracellular region] + L-cysteine [cytoplasm] => L-histidine [cytoplasm] + L-cysteine [extracellular region]. Genes: SLC7A9
- Amino Acid-Polyamine-Organocation (APC) (r2049): L-histidine [extracellular region] + L-leucine [cytoplasm] => L-histidine [cytoplasm] + L-leucine [extracellular region]. Genes: SLC7A9
- Amino Acid-Polyamine-Organocation (APC) (r2050): L-histidine [extracellular region] + L-proline [cytoplasm] => L-histidine [cytoplasm] + L-proline [extracellular region]. Genes: SLC7A9
- Amino Acid-Polyamine-Organocation (APC) (r2051): L-histidine [extracellular region] + L-asparagine [cytoplasm] => L-histidine [cytoplasm] + L-asparagine [extracellular region]. Genes: SLC7A9
- Amino Acid-Polyamine-Organocation (APC) (r2052): L-histidine [extracellular region] + L-valine [cytoplasm] => L-histidine [cytoplasm] + L-valine [extracellular region]. Genes: SLC7A9
- Amino Acid-Polyamine-Organocation (APC) (r2053): L-histidine [extracellular region] + L-threonine [cytoplasm] => L-histidine [cytoplasm] + L-threonine [extracellular region]. Genes: SLC7A9
- Amino Acid-Polyamine-Organocation (APC) (r2054): L-histidine [extracellular region] + L-homoserine [cytoplasm] => L-histidine [cytoplasm] + L-homoserine [extracellular region]. Genes: SLC7A9
- Amino Acid-Polyamine-Organocation (APC) (r2055): L-histidine [extracellular region] + L-isoleucine [cytoplasm] => L-histidine [cytoplasm] + L-isoleucine [extracellular region]. Genes: SLC7A9
- Amino Acid-Polyamine-Organocation (APC) (r2056): glycine [cytoplasm] + L-citrulline [extracellular region] => glycine [extracellular region] + L-citrulline [cytoplasm]. Genes: SLC7A9
- Amino Acid-Polyamine-Organocation (APC) (r2057): L-alanine [cytoplasm] + L-citrulline [extracellular region] => L-alanine [extracellular region] + L-citrulline [cytoplasm]. Genes: SLC7A9
- Amino Acid-Polyamine-Organocation (APC) (r2058): L-glutamine [cytoplasm] + L-citrulline [extracellular region] => L-glutamine [extracellular region] + L-citrulline [cytoplasm]. Genes: SLC7A9
- Amino Acid-Polyamine-Organocation (APC) (r2059): L-citrulline [extracellular region] + L-serine [cytoplasm] => L-citrulline [cytoplasm] + L-serine [extracellular region]. Genes: SLC7A9
- Amino Acid-Polyamine-Organocation (APC) (r2060): L-citrulline [extracellular region] + L-methionine [cytoplasm] => L-citrulline [cytoplasm] + L-methionine [extracellular region]. Genes: SLC7A9
- Amino Acid-Polyamine-Organocation (APC) (r2061): L-tryptophan [cytoplasm] + L-citrulline [extracellular region] => L-tryptophan [extracellular region] + L-citrulline [cytoplasm]. Genes: SLC7A9
- Amino Acid-Polyamine-Organocation (APC) (r2062): L-citrulline [extracellular region] + L-phenylalanine [cytoplasm] => L-citrulline [cytoplasm] + L-phenylalanine [extracellular region]. Genes: SLC7A9

Group: transport reactions (part 6 of 22)
